# Nucleotide metabolism > deoxynucleotides > biosynthesis

Organism: Durio zibethinus
Source: MapMan bin assignment (PLAZA 5.0)

Nucleotide metabolism > deoxynucleotides > biosynthesis > ribonucleoside-diphosphate reductase heterodimer (6):
Duzib187G1921, Duzib116G0143, Duzib147G0503, Duzib212G0509, Duzib264G0869, Duzib147G0921

Nucleotide metabolism > deoxynucleotides > biosynthesis > thymidylate synthase (4):
- Duzib041G0157
- Duzib041G0016
- Duzib093G1417
- Duzib248G0192

Identifier: 6.3.1
Parent bin: Nucleotide metabolism > deoxynucleotides
Child terms with annotated genes: Nucleotide metabolism > deoxynucleotides > biosynthesis > ribonucleoside-diphosphate reductase heterodimer (6); Nucleotide metabolism > deoxynucleotides > biosynthesis > thymidylate synthase (4)
